Organism: Rhodosalinus halophilus. Proteins placed by automatic annotation (unreviewed entries).

Sub-pathway: spermidine from putrescine
Step 1 of 1: spermidine synthase (EC 2.5.1.16). Genes: speE (DRV85_10415, A0A365U8B8)
  S-adenosyl 3-(methylsulfanyl)propylamine + putrescine = S-methyl-5'-thioadenosine + spermidine + H(+) [RHEA:12721]

Pathway: spermidine biosynthesis (amine and polyamine biosynthesis) in Rhodosalinus halophilus.
